MapMan bin: Photosynthesis > photophosphorylation > Cytb6/f to PS-I electron carriers > plastocyanin copper-protein (PetE)
Species: Setaria viridis
Database: MapMan bin assignment (PLAZA 5.0)
Identifier: 1.1.3.1
Parent bin: Photosynthesis > photophosphorylation > Cytb6/f to PS-I electron carriers

Genes assigned to this bin (1):
- LOC117853145 (plastocyanin, chloroplastic)
